Succinyl-CoA degradation in Botryotinia convoluta

Class: Ketone metabolism. Proteins placed by automatic annotation (unreviewed entries).

Sub-pathway: acetoacetyl-CoA from succinyl-CoA
Step 1 of 1: 3-oxoacid CoA-transferase (EC 2.8.3.5). Genes: BCON_0096g00020 (A0A4Z1I0K8), BCON_0069g00030 (A0A4Z1I641)
  a 3-oxo acid + succinyl-CoA = a 3-oxoacyl-CoA + succinate [RHEA:24564]
